L-threonine biosynthesis in Halomonas urmiana

Class: Amino-acid biosynthesis. Proteins placed by automatic annotation (unreviewed entries).

Sub-pathway: L-threonine from L-aspartate
Step 1 of 5: aspartate kinase (EC 2.7.2.4). Genes: FEI13_14780 (A0A5R8MDG3), FEI13_00355 (A0A5R8MMW8)
  L-aspartate + ATP = 4-phospho-L-aspartate + ADP [RHEA:23776]
Step 2 of 5: aspartate-semialdehyde dehydrogenase (EC 1.2.1.11). Genes: asd (FEI13_12870, A0A5R8MEV4)
  L-aspartate 4-semialdehyde + phosphate + NADP(+) = 4-phospho-L-aspartate + NADPH + H(+) [RHEA:24284]
Step 3 of 5: homoserine dehydrogenase (EC 1.1.1.3). Genes: FEI13_10355 (A0A5R8MGH9)
  L-homoserine + NAD(+) = L-aspartate 4-semialdehyde + NADH + H(+) [RHEA:15757]
Step 4 of 5: homoserine kinase (EC 2.7.1.39). Genes: thrB (FEI13_15080, A0A5R8MFL8)
  L-homoserine + ATP = O-phospho-L-homoserine + ADP + H(+) [RHEA:13985]
Step 5 of 5: threonine synthase (EC 4.2.3.1). Genes: FEI13_10350 (A0A5R8MGG9)
  O-phospho-L-homoserine + H2O = L-threonine + phosphate [RHEA:10840]
